Organism: Aspergillus alliaceus. Proteins placed by automatic annotation (unreviewed entries).

Sub-pathway: formate from formaldehyde (glutathione route)
Step 1 of 3: S-(hydroxymethyl)glutathione synthase (EC 4.4.1.22). Genes: ETB97_008527 (A0A8H6E992)
  S-(hydroxymethyl)glutathione = glutathione + formaldehyde [RHEA:22488]

Pathway: formaldehyde degradation (one-carbon metabolism) in Aspergillus alliaceus.
